Organism: Morus notabilis
Source: PlantRegMap
Method: promoter scan with the factor's binding motif, no further support

Genes with the motif in their promoter (301):
G-type, L484_000064, L484_000152, L484_000173, L484_000202, L484_000238, L484_000269, L484_000291, L484_000311, L484_000447, L484_000525, L484_000571, L484_000665, L484_000822, L484_000948, L484_001265, L484_001416, L484_001471, L484_001546, L484_001685, L484_001833, L484_002002, L484_002044, L484_002124, L484_002137,
L484_002338, L484_002369, L484_002428, L484_002539, L484_002792, L484_002852, L484_002882, L484_002976, L484_003025, L484_003124, L484_003393, L484_003588, L484_003669, L484_003676, L484_003728, L484_003736, L484_003766, L484_003784, L484_003880, L484_003924, L484_004034, L484_004133, L484_004159, L484_004434, L484_004541,
L484_004694, L484_004745, L484_004746, L484_004863, L484_004987, L484_005080, L484_005091, L484_005237, L484_005304, L484_005338, L484_005409, L484_005517, L484_005534, L484_005620, L484_005623, L484_005649, L484_005675, L484_005916, L484_005929, L484_005951, L484_005987, L484_006167, L484_006315, L484_006587, L484_006637,
L484_006710, L484_006997, L484_007204, L484_007458, L484_007605, L484_007606, L484_007702, L484_007783, L484_007894, L484_007966, L484_007997, L484_008067, L484_008353, L484_008464, L484_008645, L484_008657, L484_008823, L484_008856, L484_008950, L484_008953, L484_009072, L484_009143, L484_009160, L484_009203, L484_009297,
L484_009580, L484_009721, L484_009789, L484_009829, L484_010002, L484_010050, L484_010161, L484_010269, L484_010281, L484_010367, L484_010397, L484_010399, L484_010412, L484_010415, L484_010493, L484_010505, L484_010627, L484_010696, L484_010817, L484_010828, L484_010885, L484_010952, L484_010989, L484_011128, L484_011208,
L484_011314, L484_011494, L484_011559, L484_011901, L484_012005, L484_012088, L484_012101, L484_012102, L484_012145, L484_012282, L484_012319, L484_012340, L484_012358, L484_012373, L484_012382, L484_012411, L484_012553, L484_012554, L484_012580, L484_012596, L484_012657, L484_012910, L484_012923, L484_013039, L484_013569,
L484_013597, L484_013604, L484_013728, L484_013741, L484_013764, L484_013879, L484_014127, L484_014549, L484_014561, L484_014657, L484_014666, L484_014740, L484_015236, L484_015313, L484_015398, L484_015474, L484_015558, L484_015571, L484_015629, L484_015682, L484_015737, L484_015770, L484_015800, L484_015801, L484_015816,
L484_015907, L484_016111, L484_016205, L484_016207, L484_016214, L484_016340, L484_016514, L484_016619, L484_016646, L484_016784, L484_016917, L484_017041, L484_017090, L484_017093, L484_017227, L484_017228, L484_017341, L484_017365, L484_017434, L484_017587, L484_017711, L484_017756, L484_017880, L484_018055, L484_018094,
L484_018124, L484_018197, L484_018392, L484_018505, L484_018586, L484_018595, L484_018953, L484_019045, L484_019229, L484_019270, L484_019481, L484_019519, L484_019598, L484_019787, L484_019810, L484_019869, L484_019947, L484_020020, L484_020081, L484_020090, L484_020275, L484_020322, L484_020411, L484_020516, L484_020529,
L484_020732, L484_020886, L484_020990, L484_021032, L484_021079, L484_021220, L484_021294, L484_021407, L484_021422, L484_021593, L484_021762, L484_021983, L484_022210, L484_022359, L484_022466, L484_022692, L484_022777, L484_022781, L484_022785, L484_022786, L484_023107, L484_023109, L484_023140, L484_023164, L484_023244,
L484_023364, L484_023365, L484_023692, L484_023697, L484_023738, L484_023947, L484_024029, L484_024089, L484_024245, L484_024336, L484_024380, L484_024584, L484_024589, L484_024642, L484_024784, L484_024804, L484_024926, L484_025373, L484_025407, L484_025913, L484_025934, L484_025963, L484_025992, L484_026344, L484_026613,
L484_026713, L484_026723, L484_026815, L484_026935, L484_026946, L484_026986, L484_026987, L484_027236, L484_027285, L484_027321, L484_027333, L484_027422, L484_027515, L484_027630, L484_027799, L484_027817, L484_027875, L484_027981, L484_027990, L484_028009, L484_028024, L484_028049, L484_028067, L484_028072, Putative,
TMV

Regulon: L484_017459 targets
